Organism: Oryzicola mucosus. Proteins placed by automatic annotation (unreviewed entries).

Sub-pathway: alpha-ribazole from 5,6-dimethylbenzimidazole
Step 1 of 2: nicotinate-nucleotide--dimethylbenzimidazole phosphoribosyltransferase (EC 2.4.2.21). Genes: cobT (ICI42_09050, A0A8J6PGC9), ICI42_15955 (A0A8J6PJK9)
  5,6-dimethylbenzimidazole + nicotinate beta-D-ribonucleotide = alpha-ribazole 5'-phosphate + nicotinate + H(+) [RHEA:11196]

Pathway: alpha-ribazole biosynthesis (nucleoside biosynthesis) in Oryzicola mucosus.
